Cell wall organisation > cellulose > cellulose synthase complex (CSC)
Salvia bowleyana, MapMan bin assignment (PLAZA 5.0)

Identifier: 21.1.1
Parent bin: Cell wall organisation > cellulose
Child terms with annotated genes: Cell wall organisation > cellulose > cellulose synthase complex (CSC) > CSC components (16); Cell wall organisation > cellulose > cellulose synthase complex (CSC) > CSC assembly (1); Cell wall organisation > cellulose > cellulose synthase complex (CSC) > CSC trafficking (3); Cell wall organisation > cellulose > cellulose synthase complex (CSC) > microtubule-dependent CSC insertion (9); Cell wall organisation > cellulose > cellulose synthase complex (CSC) > secondary cell wall CSC (4)

Cell wall organisation > cellulose > cellulose synthase complex (CSC) > CSC components (16):
SalBow1G2071 SalBow1G2629 SalBow1G6113 SalBow1G6912 SalBow1G7167 SalBow1G7951 SalBow1G8136 SalBow4G1397 SalBow6G1193 SalBow6G3140 SalBow6G4510 SalBow6G6189 SalBow7G1129 SalBow7G3258 SalBow8G2667 SalBow8G3391

Cell wall organisation > cellulose > cellulose synthase complex (CSC) > CSC assembly (1):
SalBow6G5443

Cell wall organisation > cellulose > cellulose synthase complex (CSC) > CSC trafficking (3):
SalBow5G2530, SalBow5G0257, SalBow5G1057

Cell wall organisation > cellulose > cellulose synthase complex (CSC) > microtubule-dependent CSC insertion (9):
- SalBow5G5615
- SalBow5G2204
- SalBow6G0575
- SalBow1G7418
- SalBow7G1804
- SalBow5G4059
- SalBow2G0014
- SalBow1G5068
- SalBow3G0222

Cell wall organisation > cellulose > cellulose synthase complex (CSC) > secondary cell wall CSC (4):
SalBow3G1723, SalBow6G1330, SalBow6G1670, SalBow6G5445
